Organism: Pseudoalteromonas phenolica. Proteins placed by automatic annotation (unreviewed entries).

Sub-pathway: FAD from FMN
Step 1 of 1: FAD synthase (EC 2.7.7.2); riboflavin kinase (EC 2.7.1.26). Genes: PP2015_852 (A0A0S2JZ50)
  FMN + ATP + H(+) = FAD + diphosphate [RHEA:17237]
  riboflavin + ATP = FMN + ADP + H(+) [RHEA:14357]

Pathway: FAD biosynthesis (cofactor biosynthesis) in Pseudoalteromonas phenolica.
